Pathway: Biosynthesis of various plant secondary metabolites - Shouchella lehensis
KEGG pathway ble00999
Organism: Shouchella lehensis (Prokaryotes > Bacteria > Bacilli > Shouchella)
Derived from the reference map by orthology, which does not show that the pathway is active here.
Class: Metabolism > Biosynthesis of other secondary metabolites

[Reactions]
- L-Methionine => S-Adenosyl-L-methionine. Orthophosphate + Diphosphate + S-Adenosyl-L-methionine <=> ATP + L-Methionine + H2O (R00177, EC 2.5.1.6). Catalysed by S-adenosylmethionine synthetase: BleG1_2793.
- cis-beta-D-Glucosyl-2-hydroxycinnamate => cis-2-Hydroxycinnamate. cis-beta-D-Glucosyl-2-hydroxycinnamate + H2O <=> cis-2-Hydroxycinnamate + D-Glucose (R04998, EC 3.2.1.21). Catalysed by beta-glucosidase: BleG1_3469, BleG1_0578.
- 3-Dehydroshikimate => 3,5-Dehydroshikimate. 3-Dehydroshikimate + NADP+ <=> 3,5-Dehydroshikimate + NADPH + H+ (R12885, EC 1.1.1.25). Catalysed by shikimate dehydrogenase: BleG1_1443.
